Pyridoxal 5'-phosphate biosynthesis in Bacillus gobiensis

Class: Cofactor biosynthesis. Proteins placed by automatic annotation (unreviewed entries).

Member: pyridoxal 5'-phosphate synthase (glutamine hydrolyzing) (EC 4.3.3.6). Genes: pdxS (AM592_17850, A0A0M4FZT1)
  aldehydo-D-ribose 5-phosphate + D-glyceraldehyde 3-phosphate + L-glutamine = pyridoxal 5'-phosphate + L-glutamate + phosphate + 3 H2O + H(+) [RHEA:31507]
Member: pyridoxal 5'-phosphate synthase (glutamine hydrolyzing) (EC 4.3.3.6); glutaminase (EC 3.5.1.2). Genes: pdxT (AM592_17855, A0A0M5JM85)
  aldehydo-D-ribose 5-phosphate + D-glyceraldehyde 3-phosphate + L-glutamine = pyridoxal 5'-phosphate + L-glutamate + phosphate + 3 H2O + H(+) [RHEA:31507]
  L-glutamine + H2O = L-glutamate + NH4(+) [RHEA:15889]
